EMBL GEMs Bacillus aquimaris TF 12 TF12: Transport, Outer Membrane Porin
Organism: Bacillus aquimaris TF 12 TF12
62 reactions and 2 genes.
The model file names no subsystems; reactions are grouped by the subsystem or pathway that their identifiers have in BiGG, VMH, KEGG or MetaCyc, so a group may be only a fragment of its pathway.

1. 23cAMP transport via diffusion (extracellular to periplasm)
   2',3'-Cyclic AMP [extracellular space] <-> 2',3'-Cyclic AMP [periplasm]

2. 23cCMP transport via diffusion (extracellular to periplasm)
   2',3'-Cyclic CMP [extracellular space] <-> 2',3'-Cyclic CMP [periplasm]

3. 23cGMP transport via diffusion (extracellular to periplasm)
   2',3'-Cyclic GMP [extracellular space] <-> 2',3'-Cyclic GMP [periplasm]

4. 23cUMP transport via diffusion (extracellular to periplasm)
   2',3'-Cyclic UMP [extracellular space] <-> 2',3'-Cyclic UMP [periplasm]

5. 3 hydroxyphenylacetic acid transport via diffusion extracellular to periplasm
   3 Hydroxyphenylacetic acid [extracellular space] <-> 3 Hydroxyphenylacetic acid [periplasm]
   Genes: WP_064092921.1

6. LalaDgluMdap (tripeptide) transport via diffusion (extracellular to periplasm)
   L-alanine-D-glutamate-meso-2,6-diaminoheptanedioate [extracellular space] <-> L-alanine-D-glutamate-meso-2,6-diaminoheptanedioate [periplasm]

7. Acetoacetate transport via diffusion (extracellular to periplasm)
   Acetoacetate [extracellular space] <-> Acetoacetate [periplasm]

8. Acetate transport via diffusion (extracellular to periplasm)
   Acetate [extracellular space] <-> Acetate [periplasm]
   Genes: WP_064094206.1

9. D-alanyl-D-alanine (DalaDala) transport via diffusion (extracellular to periplasm)
   D-Alanyl-D-alanine [extracellular space] <-> D-Alanyl-D-alanine [periplasm]

10. GlcNAc-anhMurNAc transport via diffusion (extracellular to periplasm)
   N-Acetyl-D-glucosamine(anhydrous)N-Acetylmuramic acid [extracellular space] <-> N-Acetyl-D-glucosamine(anhydrous)N-Acetylmuramic acid [periplasm]

11. L-arabinose transport via diffusion (extracellular to periplasm)
   L-Arabinose [extracellular space] <-> L-Arabinose [periplasm]

12. Butyrate transport via diffusion (extracellular to periplasm)
   Butyrate (n-C4:0) [extracellular space] <-> Butyrate (n-C4:0) [periplasm]
   Genes: WP_064094206.1

13. Calcium (Ca+2) transport via diffusion (extracellular to periplasm), EC 3.6.3.8
   Calcium [extracellular space] <-> Calcium [periplasm]
   Genes: WP_064094206.1

14. Cadmium (Cd+2) transport via diffusion (extracellular to periplasm)
   Cadmium [extracellular space] <-> Cadmium [periplasm]
   Genes: WP_064094206.1

15. Cellobiose transport transport via diffusion extracellular to periplasm
   Cellobiose [extracellular space] <-> Cellobiose [periplasm]
   Genes: WP_064092921.1

16. Cellobiose transport via permease
   Cellobiose [periplasm] -> Cellobiose [cytosol]

17. Chloride (Cl-1) transport via diffusion (extracellular to periplasm)
   Chloride [extracellular space] <-> Chloride [periplasm]
   Genes: WP_064094206.1

18. CO2 transport via diffusion (extracellular to periplasm)
   CO2 [extracellular space] <-> CO2 [periplasm]
   Genes: WP_064094206.1

19. Cobalt (Co+2) transport via diffusion (extracellular to periplasm)
   Co2+ [extracellular space] <-> Co2+ [periplasm]
   Genes: WP_064094206.1

20. Copper (Cu+2) transport via diffusion (extracellular to periplasm)
   Cu2+ [extracellular space] <-> Cu2+ [periplasm]
   Genes: WP_064094206.1

21. Copper (Cu+1) transport via diffusion (extracellular to periplasm)
   Cu+ [extracellular space] <-> Cu+ [periplasm]
   Genes: WP_064094206.1

22. Cytidine transport via diffusion (extracellular to periplasm)
   Cytidine [extracellular space] <-> Cytidine [periplasm]

23. D-Alanine transport via diffusion (extracellular to periplasm)
   D-Alanine [extracellular space] <-> D-Alanine [periplasm]

24. D-arabinose transport via diffusion (extracellular to periplasm)
   D Arabinose [extracellular space] <-> D Arabinose [periplasm]
   Genes: WP_064092921.1

25. Decanoate transport via diffusion (extracellular to periplasm)
   Decanoate (n-C10:0) [extracellular space] <-> Decanoate (n-C10:0) [periplasm]

26. Deoxyribose transport via diffusion extracellular to periplasm
   Deoxyribose [extracellular space] <-> Deoxyribose [periplasm]

27. Ethanol transport via diffusion (extracellular to periplasm)
   Ethanol [extracellular space] <-> Ethanol [periplasm]
   Genes: WP_064094206.1

28. Iron (II) transport via diffusion (extracellular to periplasm)
   Fe2+ [extracellular space] <-> Fe2+ [periplasm]
   Genes: WP_064094206.1

29. Iron (III) transport via diffusion (extracellular to periplasm)
   Fe3+ [extracellular space] <-> Fe3+ [periplasm]
   Genes: WP_064094206.1

30. Formate transport via diffusion (extracellular to periplasm)
   Formate [extracellular space] <-> Formate [periplasm]
   Genes: WP_064094206.1

31. D-galactose transport via diffusion (extracellular to periplasm)
   D-Galactose [extracellular space] <-> D-Galactose [periplasm]

32. D-glucuronat transport via diffusion (extracellular to periplasm)
   D-Glucuronate [extracellular space] <-> D-Glucuronate [periplasm]
   Genes: WP_064094206.1

33. Glycerol transport via diffusion (extracellular to periplasm)
   Glycerol [extracellular space] <-> Glycerol [periplasm]
   Genes: WP_064094206.1

34. Guanosine transport via diffusion (extracellular to periplasm)
   Guanosine [extracellular space] <-> Guanosine [periplasm]

35. H2O transport via diffusion (extracellular to periplasm)
   H2O [extracellular space] <-> H2O [periplasm]
   Genes: WP_064094206.1 (can also be spontaneous)

36. Hydrogen transport via diffusion (extracellular to periplasm)
   H2 [extracellular space] <-> H2 [periplasm]
   Genes: WP_064094206.1

37. Proton transport via diffusion (extracellular to periplasm)
   H+ [extracellular space] <-> H+ [periplasm]
   Genes: WP_064094206.1

38. Hypoxanthine transport via diffusion (extracellular to periplasm)
   Hypoxanthine [extracellular space] <-> Hypoxanthine [periplasm]
   Genes: WP_064094206.1

39. L-isoleucine transport via diffusion (extracellular to periplasm)
   L-Isoleucine [extracellular space] <-> L-Isoleucine [periplasm]
   Genes: WP_064094206.1

40. Potassium transport via diffusion (extracellular to periplasm)
   Potassium [extracellular space] <-> Potassium [periplasm]
   Genes: WP_064094206.1

41. L-leucine transport via diffusion (extracellular to periplasm)
   L-Leucine [extracellular space] <-> L-Leucine [periplasm]
   Genes: WP_064094206.1

42. Methanol transport via diffusion (extracellular to periplasm)
   Methanol [extracellular space] <-> Methanol [periplasm]
   Genes: WP_064094206.1

43. Magnesium (Mg+2) transport via diffusion (extracellular to periplasm)
   Magnesium [extracellular space] <-> Magnesium [periplasm]
   Genes: WP_064094206.1

44. Manganese (Mn+2) transport via diffusion (extracellular to periplasm)
   Mn2+ [extracellular space] <-> Mn2+ [periplasm]
   Genes: WP_064094206.1

45. Sodium transport via diffusion (extracellular to periplasm)
   Sodium [extracellular space] <-> Sodium [periplasm]
   Genes: WP_064094206.1

46. Ammonia transport via diffusion (extracellular to periplasm)
   Ammonium [extracellular space] <-> Ammonium [periplasm]
   Genes: WP_064094206.1 (can also be spontaneous)

47. Nickel transport via diffusion (extracellular to periplasm)
   Nickel [extracellular space] <-> Nickel [periplasm]
   Genes: WP_064094206.1

48. Nitrite transport via diffusion (extracellular to periplasm)
   Nitrite [extracellular space] <-> Nitrite [periplasm]
   Genes: WP_064094206.1

49. Nitrate transport via diffusion (extracellular to periplasm)
   Nitrate [extracellular space] <-> Nitrate [periplasm]
   Genes: WP_064094206.1

50. Octanoate transport via diffusion (extracellular to periplasm)
   Octanoate (n-C8:0) [extracellular space] <-> Octanoate (n-C8:0) [periplasm]

51. Phosphate transport via diffusion (extracellular to periplasm)
   Phosphate [extracellular space] <-> Phosphate [periplasm]
   Genes: WP_064094206.1

52. Pantothenate transport via diffusion (extracellular to periplasm)
   (R)-Pantothenate [extracellular space] <-> (R)-Pantothenate [periplasm]

53. Propionate transport via diffusion
   Propionate (n-C3:0) [extracellular space] <-> Propionate (n-C3:0) [periplasm]
   Genes: WP_064094206.1

54. Putrescine transport via diffusion (extracellular to periplasm)
   Putrescine [extracellular space] <-> Putrescine [periplasm]

55. Pyruvate transport via diffusion (extracellular to periplasm)
   Pyruvate [extracellular space] <-> Pyruvate [periplasm]
   Genes: WP_064094206.1

56. Raffinose transport transport via diffusion extracellular to periplasm
   Raffinose [extracellular space] <-> Raffinose [periplasm]
   Genes: WP_064092921.1

57. L-serine transport via diffusion (extracellular to periplasm)
   L-Serine [extracellular space] <-> L-Serine [periplasm]

58. Sulfate transport via diffusion (extracellular to periplasm)
   Sulfate [extracellular space] <-> Sulfate [periplasm]
   Genes: WP_064094206.1

59. Taurine transport via diffusion (extracellular to periplasm)
   Taurine [extracellular space] <-> Taurine [periplasm]
   Genes: WP_064094206.1

60. L-threonine transport via diffusion (extracellular to periplasm)
   L-Threonine [extracellular space] <-> L-Threonine [periplasm]

61. L-valine transport via diffusion (extracellular to periplasm)
   L-Valine [extracellular space] <-> L-Valine [periplasm]
   Genes: WP_064094206.1

62. Zinc (Zn+2) transport via diffusion (extracellular to periplasm)
   Zinc [extracellular space] <-> Zinc [periplasm]
   Genes: WP_064094206.1

Genes: WP_064092921.1, WP_064094206.1